One subsystem of AGORA2 Paeniclostridium sordellii W2946, a genome-scale metabolic model of Paeniclostridium sordellii W2946, version 2.01: 151 reactions and 21 genes (part 2 of 2).
Reactions are grouped by the subsystem they have in other AGORA2 strains.

reaction | equation | compartment | EC | gene rule | PMID
anteisoheptadecanoyl-phosphatidylserine decarboxylase | proton + Phosphatidylserine (14-methyl-hexadecanoyl, anteiso-C17) → Carbon dioxide + Phosphatidylethanolamine (14-methyl-hexadecanoyl, anteiso-C17) | cytoplasm | 4.1.1.65 | - | -
isotetradecanoyl-glycerol-3-phosphate O-acyltransferase | Glycerol 3-phosphate + proton + fa1coa,Iso-C14:0 CoA Isotetradecanoyl-CoA → 1-isotetradecanoyl-sn-glycerol 3-phosphate (12-methyl-tridecanoyl, iso-C14) + Coenzyme A | cytoplasm | 2.3.1.15 | Paeniclostridium_sordellii_W2946__.RAST.CDS.2464 and Paeniclostridium_sordellii_W2946__.RAST.CDS.2517 | -
isotetradecanoyl-1-acylglycerol-3-phosphate O-acyltransferase | 1-isotetradecanoyl-sn-glycerol 3-phosphate (12-methyl-tridecanoyl, iso-C14) + fa1coa,Iso-C14:0 CoA Isotetradecanoyl-CoA → Coenzyme A + proton + 1,2-diisotetradecanoyl-sn-glycerol 3-phosphate (12-methyl-tridecanoyl, iso-C14) | cytoplasm | 2.3.1.51 | Paeniclostridium_sordellii_W2946__.RAST.CDS.878 or Paeniclostridium_sordellii_W2946__.RAST.CDS.912 | -
isotetradecanoyl-phosphatidate cytidylyltransferase | CTP + proton + 1,2-diisotetradecanoyl-sn-glycerol 3-phosphate (12-methyl-tridecanoyl, iso-C14) → CDP-1,2-diisotetradecanoylglycerol (12-methyl-tridecanoyl, iso-C14) + Diphosphate | cytoplasm | 2.7.7.41 | Paeniclostridium_sordellii_W2946__.RAST.CDS.172 | -
isotetradecanoyl-CDPdiacylglycerolsn-glycerol-3-phosphate 3-phosphatidyltransferase | CDP-1,2-diisotetradecanoylglycerol (12-methyl-tridecanoyl, iso-C14) + Glycerol 3-phosphate → CMP + proton + Phosphatidylglycerophosphate (12-methyltridecanoyl, iso-C14) | cytoplasm | 2.7.8.5 | Paeniclostridium_sordellii_W2946__.RAST.CDS.1936 or Paeniclostridium_sordellii_W2946__.RAST.CDS.159 | -
isopentadecanoyl-glycerol-3-phosphate O-acyltransferase | Glycerol 3-phosphate + proton + fa3coa,Iso-C15:0 CoA Isopentadecanoyl-CoA → 1-isopentadecanoyl-sn-glycerol 3-phosphate (13-methyl-tetradecanoyl, iso-C15) + Coenzyme A | cytoplasm | 2.3.1.15 | Paeniclostridium_sordellii_W2946__.RAST.CDS.2517 and Paeniclostridium_sordellii_W2946__.RAST.CDS.2464 | -
isopentadecanoyl-1-acylglycerol-3-phosphate O-acyltransferase | 1-isopentadecanoyl-sn-glycerol 3-phosphate (13-methyl-tetradecanoyl, iso-C15) + fa3coa,Iso-C15:0 CoA Isopentadecanoyl-CoA → Coenzyme A + proton + 1,2-diisopentadecanoyl-sn-glycerol 3-phosphate (13-methyl-tetradecanoyl, iso-C15) | cytoplasm | 2.3.1.51 | Paeniclostridium_sordellii_W2946__.RAST.CDS.912 or Paeniclostridium_sordellii_W2946__.RAST.CDS.878 | -
isopentadecanoyl-phosphatidate cytidylyltransferase | CTP + proton + 1,2-diisopentadecanoyl-sn-glycerol 3-phosphate (13-methyl-tetradecanoyl, iso-C15) → CDP-1,2-diisopentadecanoylglycerol (13-methyl-tetradecanoyl, iso-C15) + Diphosphate | cytoplasm | 2.7.7.41 | Paeniclostridium_sordellii_W2946__.RAST.CDS.172 | -
isopentadecanoyl-CDPdiacylglycerolsn-glycerol-3-phosphate 3-phosphatidyltransferase | CDP-1,2-diisopentadecanoylglycerol (13-methyl-tetradecanoyl, iso-C15) + Glycerol 3-phosphate → CMP + proton + Phosphatidylglycerophosphate (13-methyltetradecanoyl, iso-C15) | cytoplasm | 2.7.8.5 | Paeniclostridium_sordellii_W2946__.RAST.CDS.159 or Paeniclostridium_sordellii_W2946__.RAST.CDS.1936 | -
isohexadecanoyl-glycerol-3-phosphate O-acyltransferase | Glycerol 3-phosphate + proton + fa6coa,Iso-C16:0 CoA Isohexadecanoyl-CoA → 1-isohexadecanoyl-sn-glycerol 3-phosphate (14-methyl-pentadecanoyl, iso-C16) + Coenzyme A | cytoplasm | 2.3.1.15 | Paeniclostridium_sordellii_W2946__.RAST.CDS.2517 and Paeniclostridium_sordellii_W2946__.RAST.CDS.2464 | -
isohexadecanoyl-1-acylglycerol-3-phosphate O-acyltransferase | 1-isohexadecanoyl-sn-glycerol 3-phosphate (14-methyl-pentadecanoyl, iso-C16) + fa6coa,Iso-C16:0 CoA Isohexadecanoyl-CoA → Coenzyme A + proton + 1,2-diisohexadecanoyl-sn-glycerol 3-phosphate (14-methyl-pentadecanoyl, iso-C16) | cytoplasm | 2.3.1.51 | Paeniclostridium_sordellii_W2946__.RAST.CDS.912 or Paeniclostridium_sordellii_W2946__.RAST.CDS.878 | -
isohexadecanoyl-phosphatidate cytidylyltransferase | CTP + proton + 1,2-diisohexadecanoyl-sn-glycerol 3-phosphate (14-methyl-pentadecanoyl, iso-C16) → CDP-1,2-diisohexadecanoylglycerol (14-methyl-pentadecanoyl, iso-C16) + Diphosphate | cytoplasm | 2.7.7.41 | Paeniclostridium_sordellii_W2946__.RAST.CDS.172 | -
isohexadecanoyl-CDPdiacylglycerolsn-glycerol-3-phosphate 3-phosphatidyltransferase | CDP-1,2-diisohexadecanoylglycerol (14-methyl-pentadecanoyl, iso-C16) + Glycerol 3-phosphate → CMP + proton + Phosphatidylglycerophosphate (14-methylpentadecanoyl, iso-C16) | cytoplasm | 2.7.8.5 | Paeniclostridium_sordellii_W2946__.RAST.CDS.159 or Paeniclostridium_sordellii_W2946__.RAST.CDS.1936 | -
isoheptadecanoyl-glycerol-3-phosphate O-acyltransferase | Glycerol 3-phosphate + fa11coa, Iso-C17:0 CoA Isoheptadecanoyl-CoA → 1-isoheptadecanoyl-sn-glycerol 3-phosphate (15-methyl-hexadecanoyl, iso-C17) + Coenzyme A | cytoplasm | 2.3.1.15 | Paeniclostridium_sordellii_W2946__.RAST.CDS.2464 and Paeniclostridium_sordellii_W2946__.RAST.CDS.2517 | -
isoheptadecanoyl-1-acylglycerol-3-phosphate O-acyltransferase | 1-isoheptadecanoyl-sn-glycerol 3-phosphate (15-methyl-hexadecanoyl, iso-C17) + fa11coa, Iso-C17:0 CoA Isoheptadecanoyl-CoA → Coenzyme A + 1,2-diisoheptadecanoyl-sn-glycerol 3-phosphate (15-methyl-hexadecanoyl, iso-C17) | cytoplasm | 2.3.1.51 | Paeniclostridium_sordellii_W2946__.RAST.CDS.878 or Paeniclostridium_sordellii_W2946__.RAST.CDS.912 | -
isoheptadecanoyl-phosphatidate cytidylyltransferase | CTP + proton + 1,2-diisoheptadecanoyl-sn-glycerol 3-phosphate (15-methyl-hexadecanoyl, iso-C17) → CDP-1,2-diisoheptadecanoylglycerol (15-methyl-hexadecanoyl, iso-C17) + Diphosphate | cytoplasm | 2.7.7.41 | Paeniclostridium_sordellii_W2946__.RAST.CDS.172 | -
isoheptadecanoyl-CDPdiacylglycerolsn-glycerol-3-phosphate 3-phosphatidyltransferase | CDP-1,2-diisoheptadecanoylglycerol (15-methyl-hexadecanoyl, iso-C17) + Glycerol 3-phosphate → CMP + proton + Phosphatidylglycerophosphate (15-methyl-hexadecanoyl, iso-C17) | cytoplasm | 2.7.8.5 | Paeniclostridium_sordellii_W2946__.RAST.CDS.1936 or Paeniclostridium_sordellii_W2946__.RAST.CDS.159 | -
isoheptadecanoyl-Phosphatidylglycerophosphate phosphohydrolase | Water + Phosphatidylglycerophosphate (15-methyl-hexadecanoyl, iso-C17) → Phosphatidylglycerol (15-methyl-hexadecanoyl, iso-C17) + hydrogenphosphate | cytoplasm | 3.1.3.27 | - | -
isoheptadecanoyl-CDPdiacylglycerol-serine O-phosphatidyltransferase | CDP-1,2-diisoheptadecanoylglycerol (15-methyl-hexadecanoyl, iso-C17) + L-serine → CMP + proton + Phosphatidylserine (15-methyl-hexadecanoyl, iso-C17) | cytoplasm | 2.7.8.8 | - | -
isoheptadecanoyl-phosphatidylserine decarboxylase | proton + Phosphatidylserine (15-methyl-hexadecanoyl, iso-C17) → Carbon dioxide + Phosphatidylethanolamine (15-methyl-hexadecanoyl, iso-C17) | cytoplasm | 4.1.1.65 | - | -
glycerol-3-phosphate cytidylyltransferase | CTP + Glycerol 3-phosphate + proton → CDPglycerol + Diphosphate | cytoplasm | 2.7.7.39 | - | -
glycerol-3-phosphate dehydrogenase (NADP) | Glycerol 3-phosphate + Nicotinamide adenine dinucleotide phosphate → Dihydroxyacetone phosphate + proton + Nicotinamide adenine dinucleotide phosphate - reduced | cytoplasm | 1.1.1.94 | Paeniclostridium_sordellii_W2946__.RAST.CDS.1960 or Paeniclostridium_sordellii_W2946__.RAST.CDS.2465 | -
Phosphatidylserine syntase (n-C18:0) | CDP-1,2-dioctadecanoylglycerol + L-serine → CMP + proton + phosphatidylserine (dioctadecanoyl, n-C18:0) | cytoplasm | 2.7.8.8 | - | -
Phosphatidylserine decarboxylase (n-C18:0) | proton + phosphatidylserine (dioctadecanoyl, n-C18:0) → Carbon dioxide + phosphatidylethanolamine (dioctadecanoyl, n-C18:0) | cytoplasm | 4.1.1.65 | - | -
apolipoprotein N acyl transferase | Acetyl-CoA + Water + 2,3,4,5-Tetrahydrodipicolinate ⇌ N Acetyl L 2 amino 6 oxopimelate + Coenzyme A | cytoplasm | 2.3.1.- | Paeniclostridium_sordellii_W2946__.RAST.CDS.1809 | -
6-carboxyhexanoate-CoA ligase | ATP + Coenzyme A + Pimelate → AMP + Pimeloyl-CoA + Diphosphate | cytoplasm | 6.2.1.14 | Paeniclostridium_sordellii_W2946__.RAST.CDS.308 | -
diacylglycerol kinase (n-C12:0) | 1,2-Diacyl-sn-glycerol (didodecanoyl, n-C12:0) + ATP → ADP + proton + 1,2-didodecanoyl-sn-glycerol 3-phosphate | cytoplasm | 2.7.1.107 | Paeniclostridium_sordellii_W2946__.RAST.CDS.2079 | -
diacylglycerol kinase (n-C14:0) | 1,2-Diacyl-sn-glycerol (ditetradecanoyl, n-C14:0) + ATP → ADP + proton + 1,2-ditetradecanoyl-sn-glycerol 3-phosphate | cytoplasm | 2.7.1.107 | Paeniclostridium_sordellii_W2946__.RAST.CDS.2079 | -
diacylglycerol kinase (n-C14:1) | 1,2-Diacyl-sn-glycerol (ditetradec-7-enoyl, n-C14:1) + ATP → ADP + proton + 1,2-ditetradec-7-enoyl-sn-glycerol 3-phosphate | cytoplasm | 2.7.1.107 | Paeniclostridium_sordellii_W2946__.RAST.CDS.2079 | -
diacylglycerol kinase (n-C16:0) | 1,2-Diacyl-sn-glycerol (dihexadecanoyl, n-C16:0) + ATP → ADP + proton + 1,2-dihexadecanoyl-sn-glycerol 3-phosphate | cytoplasm | 2.7.1.107 | Paeniclostridium_sordellii_W2946__.RAST.CDS.2079 | -
diacylglycerol kinase (n-C16:1) | 1,2-Diacyl-sn-glycerol (dihexadec-9-enoyl, n-C16:1) + ATP → ADP + proton + 1,2-dihexadec-9-enoyl-sn-glycerol 3-phosphate | cytoplasm | 2.7.1.107 | Paeniclostridium_sordellii_W2946__.RAST.CDS.2079 | -
diacylglycerol kinase (n-C18:0) | 1,2-Diacyl-sn-glycerol (dioctadecanoyl, n-C18:0) + ATP → ADP + proton + 1,2-dioctadecanoyl-sn-glycerol 3-phosphate | cytoplasm | 2.7.1.107 | Paeniclostridium_sordellii_W2946__.RAST.CDS.2079 | -
diacylglycerol kinase (n-C18:1) | 1,2-Diacyl-sn-glycerol (dioctadec-11-enoyl, n-C18:1) + ATP → ADP + proton + 1,2-dioctadec-11-enoyl-sn-glycerol 3-phosphate | cytoplasm | 2.7.1.107 | Paeniclostridium_sordellii_W2946__.RAST.CDS.2079 | -
Glycerophosphodiester Phosphodiesterase (Glycerophosphocholine) | sn-Glycero-3-phosphocholine + Water → Choline + Glycerol 3-phosphate + proton | cytoplasm | 3.1.4.2, 3.1.4.46 | Paeniclostridium_sordellii_W2946__.RAST.CDS.1594 | -
anteisoheptadecanoyl-Diacylglycerol kinase | 1,2-Dianteisoheptadecanoyl-sn-glycerol + ATP → ADP + proton + 1,2-dianteisoheptadecanoyl-sn-glycerol 3-phosphate (14-methyl-hexadecanoyl, anteiso-C17) | cytoplasm | 2.7.1.107 | Paeniclostridium_sordellii_W2946__.RAST.CDS.2079 | -
anteisopentadecanoyl-Diacylglycerol kinase | 1,2-Dianteisopentadecanoyl-sn-glycerol + ATP → ADP + proton + 1,2-dianteisopentadecanoyl-sn-glycerol 3-phosphate (12-methyl-tetradecanoyl, anteiso-C15) | cytoplasm | 2.7.1.107 | Paeniclostridium_sordellii_W2946__.RAST.CDS.2079 | -
isoheptadecanoyl-Diacylglycerol kinase | 1,2-Diisoheptadecanoyl-sn-glycerol + ATP → ADP + proton + 1,2-diisoheptadecanoyl-sn-glycerol 3-phosphate (15-methyl-hexadecanoyl, iso-C17) | cytoplasm | 2.7.1.107 | Paeniclostridium_sordellii_W2946__.RAST.CDS.2079 | -
isohexadecanoyl-Diacylglycerol kinase | 1,2-Diisohexadecanoyl-sn-glycerol + ATP → ADP + proton + 1,2-diisohexadecanoyl-sn-glycerol 3-phosphate (14-methyl-pentadecanoyl, iso-C16) | cytoplasm | 2.7.1.107 | Paeniclostridium_sordellii_W2946__.RAST.CDS.2079 | -
isopentadecanoyl-Diacylglycerol kinase | 1,2-Diisopentadecanoyl-sn-glycerol + ATP → ADP + proton + 1,2-diisopentadecanoyl-sn-glycerol 3-phosphate (13-methyl-tetradecanoyl, iso-C15) | cytoplasm | 2.7.1.107 | Paeniclostridium_sordellii_W2946__.RAST.CDS.2079 | -
isotetradecanoyl-Diacylglycerol kinase | 1,2-Diisotetradecanoyl-sn-glycerol + ATP → ADP + proton + 1,2-diisotetradecanoyl-sn-glycerol 3-phosphate (12-methyl-tridecanoyl, iso-C14) | cytoplasm | 2.7.1.107 | Paeniclostridium_sordellii_W2946__.RAST.CDS.2079 | -
Lysophospholipase L1 (2-acylglycerophosphoethanolamine, n-C12:0) | 1-Acyl-sn-glycero-3-phosphoethanolamine (n-C12:0) + Water → laurate + sn-Glycero-3-phosphoethanolamine + proton | cytoplasm | 3.1.1.5 | Paeniclostridium_sordellii_W2946__.RAST.CDS.567 | -
Glycerophosphodiester phosphodiesterase (Glycerophosphoethanolamine) | sn-Glycero-3-phosphoethanolamine + Water → Ethanolamine + Glycerol 3-phosphate + proton | cytoplasm | 3.1.4.46 | Paeniclostridium_sordellii_W2946__.RAST.CDS.1594 | -
Lysophospholipase L1 (2-acylglycerophosphoethanolamine, n-C14:0) | 1-Acyl-sn-glycero-3-phosphoethanolamine (n-C14:0) + Water → sn-Glycero-3-phosphoethanolamine + proton + tetradecanoate (n-C14:0) | cytoplasm | 3.1.1.5 | Paeniclostridium_sordellii_W2946__.RAST.CDS.567 | -
Lysophospholipase L1 (2-acylglycerophosphoethanolamine, n-C14:1) | 1-Acyl-sn-glycero-3-phosphoethanolamine (n-C14:1) + Water → sn-Glycero-3-phosphoethanolamine + proton + tetradecenoate (n-C14:1) | cytoplasm | 3.1.1.5 | Paeniclostridium_sordellii_W2946__.RAST.CDS.567 | -
Lysophospholipase L1 (2-acylglycerophosphoethanolamine, n-C16:0) | 1-Acyl-sn-glycero-3-phosphoethanolamine (n-C16:0) + Water → sn-Glycero-3-phosphoethanolamine + proton + Hexadecanoate (n-C16:0) | cytoplasm | 3.1.1.5 | Paeniclostridium_sordellii_W2946__.RAST.CDS.567 | -
Lysophospholipase L1 (2-acylglycerophosphoethanolamine, n-C16:1) | 1-Acyl-sn-glycero-3-phosphoethanolamine (n-C16:1) + Water → sn-Glycero-3-phosphoethanolamine + proton + Hexadecenoate (n-C16:1) | cytoplasm | 3.1.1.5 | Paeniclostridium_sordellii_W2946__.RAST.CDS.567 | -
Lysophospholipase L1 (2-acylglycerophosphoethanolamine, n-C18:0) | 1-Acyl-sn-glycero-3-phosphoethanolamine (n-C18:0) + Water → sn-Glycero-3-phosphoethanolamine + proton + octadecanoate (n-C18:0) | cytoplasm | 3.1.1.5 | Paeniclostridium_sordellii_W2946__.RAST.CDS.567 | -
Lysophospholipase L1 (2-acylglycerophosphoethanolamine, n-C18:1) | 1-Acyl-sn-glycero-3-phosphoethanolamine (n-C18:1) + Water → sn-Glycero-3-phosphoethanolamine + proton + octadecenoate (n-C18:1) | cytoplasm | 3.1.1.5 | Paeniclostridium_sordellii_W2946__.RAST.CDS.567 | -
Lysophospholipase L1 (2-acylglycerophosphoglycerol, n-C12:0) | 1-Acyl-sn-glycero-3-phosphoglycerol (n-C12:0) + Water → laurate + Glycerophosphoglycerol + proton | cytoplasm | 3.1.1.5 | Paeniclostridium_sordellii_W2946__.RAST.CDS.567 | -
Glycerophosphodiester phosphodiesterase (Glycerophosphoglycerol) | Glycerophosphoglycerol + Water → Glycerol 3-phosphate + Glycerol + proton | cytoplasm | 3.1.4.46 | Paeniclostridium_sordellii_W2946__.RAST.CDS.1594 | -
Lysophospholipase L1 (2-acylglycerophosphoglycerol, n-C14:0) | 1-Acyl-sn-glycero-3-phosphoglycerol (n-C14:0) + Water → Glycerophosphoglycerol + proton + tetradecanoate (n-C14:0) | cytoplasm | 3.1.1.5 | Paeniclostridium_sordellii_W2946__.RAST.CDS.567 | -
Lysophospholipase L1 (2-acylglycerophosphoglycerol, n-C14:1) | 1-Acyl-sn-glycero-3-phosphoglycerol (n-C14:1) + Water → Glycerophosphoglycerol + proton + tetradecenoate (n-C14:1) | cytoplasm | 3.1.1.5 | Paeniclostridium_sordellii_W2946__.RAST.CDS.567 | -
Lysophospholipase L1 (2-acylglycerophosphoglycerol, n-C16:0) | 1-Acyl-sn-glycero-3-phosphoglycerol (n-C16:0) + Water → Glycerophosphoglycerol + proton + Hexadecanoate (n-C16:0) | cytoplasm | 3.1.1.5 | Paeniclostridium_sordellii_W2946__.RAST.CDS.567 | -
Lysophospholipase L1 (2-acylglycerophosphoglycerol, n-C16:1) | 1-Acyl-sn-glycero-3-phosphoglycerol (n-C16:1) + Water → Glycerophosphoglycerol + proton + Hexadecenoate (n-C16:1) | cytoplasm | 3.1.1.5 | Paeniclostridium_sordellii_W2946__.RAST.CDS.567 | -
Lysophospholipase L1 (2-acylglycerophosphoglycerol, n-C18:0) | 1-Acyl-sn-glycero-3-phosphoglycerol (n-C18:0) + Water → Glycerophosphoglycerol + proton + octadecanoate (n-C18:0) | cytoplasm | 3.1.1.5 | Paeniclostridium_sordellii_W2946__.RAST.CDS.567 | -
Lysophospholipase L1 (2-acylglycerophosphoglycerol, n-C18:1) | 1-Acyl-sn-glycero-3-phosphoglycerol (n-C18:1) + Water → Glycerophosphoglycerol + proton + octadecenoate (n-C18:1) | cytoplasm | 3.1.1.5 | Paeniclostridium_sordellii_W2946__.RAST.CDS.567 | -
Lysophospholipase L2 (2-acylglycerophosphotidate, n-C12:0) | 2-dodecanoyl-sn-glycerol 3-phosphate + Water → laurate + Glycerol 3-phosphate + 2 proton | cytoplasm | 3.1.1.5 | Paeniclostridium_sordellii_W2946__.RAST.CDS.567 | -
Lysophospholipase L2 (2-acylglycerophosphotidate, n-C14:0) | 2-tetradecanoyl-sn-glycerol 3-phosphate + Water → Glycerol 3-phosphate + 2 proton + tetradecanoate (n-C14:0) | cytoplasm | 3.1.1.5 | Paeniclostridium_sordellii_W2946__.RAST.CDS.567 | -
Lysophospholipase L2 (2-acylglycerophosphotidate, n-C14:1) | 2-tetradec-7-enoyl-sn-glycerol 3-phosphate + Water → Glycerol 3-phosphate + 2 proton + tetradecenoate (n-C14:1) | cytoplasm | 3.1.1.5 | Paeniclostridium_sordellii_W2946__.RAST.CDS.567 | -
Lysophospholipase L2 (2-acylglycerophosphotidate, n-C16:0) | 2-hexadecanoyl-sn-glycerol 3-phosphate + Water → Glycerol 3-phosphate + 2 proton + Hexadecanoate (n-C16:0) | cytoplasm | 3.1.1.5 | Paeniclostridium_sordellii_W2946__.RAST.CDS.567 | -
Lysophospholipase L2 (2-acylglycerophosphotidate, n-C16:1) | 2-hexadec-9-enoyl-sn-glycerol 3-phosphate + Water → Glycerol 3-phosphate + 2 proton + Hexadecenoate (n-C16:1) | cytoplasm | 3.1.1.5 | Paeniclostridium_sordellii_W2946__.RAST.CDS.567 | -
Lysophospholipase L2 (2-acylglycerophosphotidate, n-C18:0) | 2-octadecanoyl-sn-glycerol 3-phosphate + Water → Glycerol 3-phosphate + 2 proton + octadecanoate (n-C18:0) | cytoplasm | 3.1.1.5 | Paeniclostridium_sordellii_W2946__.RAST.CDS.567 | -
Lysophospholipase L2 (2-acylglycerophosphotidate, n-C18:1) | 2-octadec-11-enoyl-sn-glycerol 3-phosphate + Water → Glycerol 3-phosphate + 2 proton + octadecenoate (n-C18:1) | cytoplasm | 3.1.1.5 | Paeniclostridium_sordellii_W2946__.RAST.CDS.567 | -
Lysophospholipase L2 (2-acylglycerophosphoethanolamine, n-C12:0) | 2-Acyl-sn-glycero-3-phosphoethanolamine (n-C12:0) + Water → laurate + sn-Glycero-3-phosphoethanolamine + proton | cytoplasm | 3.1.1.5 | Paeniclostridium_sordellii_W2946__.RAST.CDS.567 | -
Lysophospholipase L2 (2-acylglycerophosphoethanolamine, n-C14:0) | 2-Acyl-sn-glycero-3-phosphoethanolamine (n-C14:0) + Water → sn-Glycero-3-phosphoethanolamine + proton + tetradecanoate (n-C14:0) | cytoplasm | 3.1.1.5 | Paeniclostridium_sordellii_W2946__.RAST.CDS.567 | -
Lysophospholipase L2 (2-acylglycerophosphoethanolamine, n-C14:1) | 2-Acyl-sn-glycero-3-phosphoethanolamine (n-C14:1) + Water → sn-Glycero-3-phosphoethanolamine + proton + tetradecenoate (n-C14:1) | cytoplasm | 3.1.1.5 | Paeniclostridium_sordellii_W2946__.RAST.CDS.567 | -
Lysophospholipase L2 (2-acylglycerophosphoethanolamine, n-C16:0) | 2-Acyl-sn-glycero-3-phosphoethanolamine (n-C16:0) + Water → sn-Glycero-3-phosphoethanolamine + proton + Hexadecanoate (n-C16:0) | cytoplasm | 3.1.1.5 | Paeniclostridium_sordellii_W2946__.RAST.CDS.567 | -
Lysophospholipase L2 (2-acylglycerophosphoethanolamine, n-C16:1) | 2-Acyl-sn-glycero-3-phosphoethanolamine (n-C16:1) + Water → sn-Glycero-3-phosphoethanolamine + proton + Hexadecenoate (n-C16:1) | cytoplasm | 3.1.1.5 | Paeniclostridium_sordellii_W2946__.RAST.CDS.567 | -
Lysophospholipase L2 (2-acylglycerophosphoethanolamine, n-C18:0) | 2-Acyl-sn-glycero-3-phosphoethanolamine (n-C18:0) + Water → sn-Glycero-3-phosphoethanolamine + proton + octadecanoate (n-C18:0) | cytoplasm | 3.1.1.5 | Paeniclostridium_sordellii_W2946__.RAST.CDS.567 | -
Lysophospholipase L2 (2-acylglycerophosphoethanolamine, n-C18:1) | 2-Acyl-sn-glycero-3-phosphoethanolamine (n-C18:1) + Water → sn-Glycero-3-phosphoethanolamine + proton + octadecenoate (n-C18:1) | cytoplasm | 3.1.1.5 | Paeniclostridium_sordellii_W2946__.RAST.CDS.567 | -
Lysophospholipase L2 (2-acylglycerophosphoglycerol, n-C12:0) | 2-Acyl-sn-glycero-3-phosphoglycerol (n-C12:0) + Water → laurate + Glycerophosphoglycerol + proton | cytoplasm | 3.1.1.5 | Paeniclostridium_sordellii_W2946__.RAST.CDS.567 | -
Lysophospholipase L2 (2-acylglycerophosphoglycerol, n-C14:0) | 2-Acyl-sn-glycero-3-phosphoglycerol (n-C14:0) + Water → Glycerophosphoglycerol + proton + tetradecanoate (n-C14:0) | cytoplasm | 3.1.1.5 | Paeniclostridium_sordellii_W2946__.RAST.CDS.567 | -
Lysophospholipase L2 (2-acylglycerophosphoglycerol, n-C14:1) | 2-Acyl-sn-glycero-3-phosphoglycerol (n-C14:1) + Water → Glycerophosphoglycerol + proton + tetradecenoate (n-C14:1) | cytoplasm | 3.1.1.5 | Paeniclostridium_sordellii_W2946__.RAST.CDS.567 | -
Lysophospholipase L2 (2-acylglycerophosphoglycerol, n-C16:0) | 2-Acyl-sn-glycero-3-phosphoglycerol (n-C16:0) + Water → Glycerophosphoglycerol + proton + Hexadecanoate (n-C16:0) | cytoplasm | 3.1.1.5 | Paeniclostridium_sordellii_W2946__.RAST.CDS.567 | -
Lysophospholipase L2 (2-acylglycerophosphoglycerol, n-C16:1) | 2-Acyl-sn-glycero-3-phosphoglycerol (n-C16:1) + Water → Glycerophosphoglycerol + proton + Hexadecenoate (n-C16:1) | cytoplasm | 3.1.1.5 | Paeniclostridium_sordellii_W2946__.RAST.CDS.567 | -
Lysophospholipase L2 (2-acylglycerophosphoglycerol, n-C18:0) | 2-Acyl-sn-glycero-3-phosphoglycerol (n-C18:0) + Water → Glycerophosphoglycerol + proton + octadecanoate (n-C18:0) | cytoplasm | 3.1.1.5 | Paeniclostridium_sordellii_W2946__.RAST.CDS.567 | -
Lysophospholipase L2 (2-acylglycerophosphoglycerol, n-C18:1) | 2-Acyl-sn-glycero-3-phosphoglycerol (n-C18:1) + Water → Glycerophosphoglycerol + proton + octadecenoate (n-C18:1) | cytoplasm | 3.1.1.5 | Paeniclostridium_sordellii_W2946__.RAST.CDS.567 | -

Subsystem: Glycerophospholipid metabolism